A KEGG organism pathway
Organism: Weissella cibaria (Prokaryotes > Bacteria > Bacilli > Weissella)
Genes are placed on KEGG's reference pathway by orthology. The organism may not use every step.

Reactions:
- 2-Hydroxymuconate <=> gamma-Oxalocrotonate (R03966, EC 5.3.2.6). Catalysed by 4-oxalocrotonate tautomerase: AO080_06235.
- 2-Carboxy-2,5-dihydro-5-oxofuran-2-acetate <=> 2-Oxo-2,3-dihydrofuran-5-acetate. 2-Carboxy-2,5-dihydro-5-oxofuran-2-acetate <=> 2-Oxo-2,3-dihydrofuran-5-acetate + CO2 (R03470, EC 4.1.1.44). Catalysed by 4-carboxymuconolactone decarboxylase: AO080_07505.

Name of this pathway: Benzoate degradation - Weissella cibaria
KEGG pathway wcb00362
Class: Metabolism > Xenobiotics biodegradation and metabolism
